L-proline biosynthesis in Larkinella rosea

Class: Amino-acid biosynthesis. Proteins placed by automatic annotation (unreviewed entries).

Sub-pathway: L-glutamate 5-semialdehyde from L-glutamate
Step 1 of 2: glutamate 5-kinase (EC 2.7.2.11). Genes: proB (EHT25_12400, A0A3P1BTC1)
  L-glutamate + ATP = L-glutamyl 5-phosphate + ADP [RHEA:14877]
Step 2 of 2: glutamate-5-semialdehyde dehydrogenase (EC 1.2.1.41). Genes: proA (EHT25_12405, A0A3P1BT65)
  L-glutamate 5-semialdehyde + phosphate + NADP(+) = L-glutamyl 5-phosphate + NADPH + H(+) [RHEA:19541]

Sub-pathway: L-proline from L-glutamate 5-semialdehyde
Step 1 of 1: pyrroline-5-carboxylate reductase (EC 1.5.1.2). Genes: proC (EHT25_27420, A0A3P1BCV6)
  L-proline + NAD(+) = (S)-1-pyrroline-5-carboxylate + NADH + 2 H(+) [RHEA:14105]
  L-proline + NADP(+) = (S)-1-pyrroline-5-carboxylate + NADPH + 2 H(+) [RHEA:14109]

Not placed at a step:
Other members. Genes: rocD (EHT25_09020, A0A3P1BRH3)
